A/V-type ATP synthase in Paraburkholderia xenovorans LB400

Genome GCF_000013645.1 (Betaproteobacteria); 1 of 8 orthologous groups present.

- NtpH, Archaeal/vacuolar-type H+-ATPase subunit H (COG2811; EC 7.1.2.2): BXE_RS00180 (WP_148222887.1, 1297 aa)
Not found in this genome: NtpA (COG1155), NtpB (COG1156), NtpI (COG1269), NtpE (COG1390), NtpD (COG1394), NtpF (COG1436), NtpC (COG1527)
